Adenosylcobalamin biosynthesis in Variimorphobacter saccharofermentans

Class: Cofactor biosynthesis. Proteins placed by automatic annotation (unreviewed entries).

Sub-pathway: cob(II)yrinate a,c-diamide from sirohydrochlorin (anaerobic route)
Step 6 of 10: cobalt-precorrin-5B (C(1))-methyltransferase (EC 2.1.1.195). Genes: cbiD (H0486_02405, A0A839JYP1)
  Co-precorrin-5B + S-adenosyl-L-methionine = Co-precorrin-6A + S-adenosyl-L-homocysteine [RHEA:26285]
Step 10 of 10: cobyrinate a,c-diamide synthase (glutamine-hydrolyzing) (EC 6.3.5.11). Genes: cbiA (H0486_02430, A0A839JWW0)
  cob(II)yrinate + 2 L-glutamine + 2 ATP + 2 H2O = cob(II)yrinate a,c diamide + 2 L-glutamate + 2 ADP + 2 phosphate + 2 H(+) [RHEA:26289]

Sub-pathway: adenosylcobalamin from cob(II)yrinate a,c-diamide
Step 5 of 7: adenosylcobinamide-phosphate guanylyltransferase (EC 2.7.7.62); adenosylcobinamide kinase (EC 2.7.1.156). Genes: H0486_02370 (A0A839JXL5)
  adenosylcob(III)inamide phosphate + GTP + H(+) = adenosylcob(III)inamide-GDP + diphosphate [RHEA:22712]
  adenosylcob(III)inamide + GTP = adenosylcob(III)inamide phosphate + GDP + H(+) [RHEA:15765]
  adenosylcob(III)inamide + ATP = adenosylcob(III)inamide phosphate + ADP + H(+) [RHEA:15769]
Step 7 of 7: adenosylcobinamide-GDP ribazoletransferase (EC 2.7.8.26). Genes: cobS (H0486_02375, A0A839JVQ2)
  alpha-ribazole + adenosylcob(III)inamide-GDP = adenosylcob(III)alamin + GMP + H(+) [RHEA:16049]
  alpha-ribazole 5'-phosphate + adenosylcob(III)inamide-GDP = adenosylcob(III)alamin 5'-phosphate + GMP + H(+) [RHEA:23560]

Not placed at a step:
Other members. Genes: cobK (H0486_02425, A0A839JVR1), cobQ (H0486_02360, A0A839JW97), cobD (H0486_02390, A0A839JWG6), H0486_02380 (A0A839JWV3), H0486_02400 (A0A839JWW4), cobJ (H0486_02420, A0A839JXM8)
